Carbohydrate-active enzymes of one genome, by CAZy family (locus or protein name [GenBank protein]).
Glycoside Hydrolases (GH) in 6 proteins; GlycosylTransferases (GT) in 12 proteins; Carbohydrate Esterases (CE) in 2 proteins; Carbohydrate-Binding Modules (CBM) in 1 proteins

GH18
  OOR52_03740 [XIG14152.1]
GH38
  OOR52_05260 [XIG12483.1]
GH57
  OOR52_04125 [XIG14220.1]
GH77
  OOR52_04130 (MalQ) [XIG14221.1]
GH113
  OOR52_10095 (fragment) [XIG13374.1]
GT2
  OOR52_04140 [XIG14223.1]
  OOR52_03750 [XIG14445.1]
GT4
  OOR52_05890 [XIG12600.1]
  OOR52_03380 (fragment) [XIG14085.1]
  OOR52_05780 [XIG12582.1]
  OOR52_03755 [XIG14154.1]
  OOR52_04225 [XIG14239.1]
  OOR52_03760 [XIG14155.1]
GT5
  OOR52_07095 (GlgA) [XIG12823.1]
GT35
  OOR52_04135 (GlgP) (fragment) [XIG14222.1]
GT39
  OOR52_07895 [XIG12972.1]
GT55
  OOR52_05255 [XIG14423.1]
CE14
  OOR52_02185 [XIG13854.1]
  OOR52_05885 [XIG12599.1]
CBM48+GH13
  OOR52_04235 (GlgB) [XIG14241.1]

Together, these records describe Dehalogenimonas etheniformans GP.